Tyrosine metabolism in Virgibacillus doumboii
Subsystem of 2697503.3 (emmamglass/ProbioticsAndWomensHealth), a genome-scale metabolic model of Virgibacillus doumboii. It holds 7 reactions and 10 genes.
The model file names no subsystems; reactions are grouped by the subsystem or pathway that their identifiers have in BiGG, VMH, KEGG or MetaCyc, so a group may be only a fragment of its pathway.
The model names genes by KEGG entries, such as btk:BT9727_0165. These are probably homologs, not this organism's own genes.

reaction | equation | compartment | EC | gene rule | PMID
rxn38318_c: 3,4-Dihydroxyphenylglycolaldehyde Reductase | 3,4-Dihydroxymandelaldehyde + NADH + H+ <=> 3,4-Dihydroxyphenylethyleneglycol + NAD | cytosol | 1.1.1.1 | btk:BT9727_0165 or efa:EF0111 or btt:HD73_3744 or pasa:BAOM_3704 or jar:G7057_00280 or bxe:Bxe_B2518 | -
rxn00801_c: 3-Fumarylpyruvate Fumarylhydrolase | 3-Fumarylpyruvate + H2O => Pyruvate + H+ + Fumarate | cytosol | 3.7.1.-, 3.7.1.20, 3.7.1.5 | vne:CFK40_00345 or ptb:DER53_14340 | -
rxn03041_c: 5-Oxopent-3-ene-1,2,5-tricarboxylate carboxy-lyase | 5-Carboxy-2-oxohept-3-enedioate + H+ => 2-Hydroxyhepta-2,4-dienedioate + CO2 | cytosol | 4.1.1.68 | far:ABE41_008065 | -
rxn02885_c: rxn02885 | 2-Oxohept-3-enedioate <=> 2-Hydroxyhepta-2,4-dienedioate | cytosol | 5.3.2.M1, 5.3.3.- | far:ABE41_008065 | -
rxn03337_c: 5,6-Dihydroxyindole:oxygen oxidoreductase | 2 DHI + O2 => 2 Indole-5,6-quinone + 2 H2O | cytosol | 1.14.18.1 | mdx:BTO20_18015 | -
rxn00524_c: L-Tyrosine:oxygen oxidoreductase | O2 + 2 H+ + L-Tyrosine => L-Dopa + H2O | cytosol | 1.14.18.1 | mdx:BTO20_18015 | -
rxn01497_c: L-Tyrosine,L-dopa:oxygen oxidoreductase | O2 + L-Tyrosine => Dopaquinone + H2O | cytosol | 1.10.3.1, 1.14.18.1 | mdx:BTO20_18015 | -